Lysine biosynthesis in Ignisphaera aggregans DSM 17230

Genome GCA_000145985.1 (Crenarchaeota); 4 of 12 orthologous groups present.

- MetL1, Aspartate kinase (COG0527; EC 2.7.2.4): Igag_1759 (ADM28556.1, 374 aa)
  L-aspartate + ATP = 4-phospho-L-aspartate + ADP
- Asd, Aspartate-semialdehyde dehydrogenase (COG0136; EC 1.2.1.11): Igag_1760 (ADM28557.1, 355 aa)
  L-aspartate 4-semialdehyde + phosphate + NADP(+) = 4-phospho-L-aspartate + NADPH + H(+)
- ARO8, 2-aminoadipate aminotransferase (COG1167; EC 2.6.1.39): Igag_0939 (ADM27755.1, 402 aa)
  L-2-aminoadipate + 2-oxoglutarate = 2-oxoadipate + L-glutamate
- LysX, LysW-2-aminoadipate ligase (COG0189; EC 6.3.2.43): Igag_1386 (ADM28189.1, 299 aa), Igag_1752 (ADM28549.1, 290 aa)
  [amino-group carrier protein]-C-terminal-L-glutamate + L-2-aminoadipate + ATP = [amino-group carrier protein]-C-terminal-N-(1,4-dicarboxybutan-1-yl)-L-glutamine + ADP + phosphate + H(+)
Not found in this genome: DapA (COG0329), DapB (COG0289), DapD (COG2171), AbgB (COG1473), DapF (COG0253), LysA (COG0019), Lys2b (COG3320), Saccharopine reductase (COG1748)
